Guanine degradation in Roseicyclus persicicus

Class: Purine metabolism. Proteins placed by automatic annotation (unreviewed entries).

Sub-pathway: xanthine from guanine
Step 1 of 1: guanine deaminase (EC 3.5.4.3). Genes: guaD (HCU73_04770, A0A7X6GWX5)
  guanine + H2O + H(+) = xanthine + NH4(+) [RHEA:14665]
